triacylglycerol degradation

Organism: Solanum lycopersicum
Source: LycoCyc Gramene table (computationally predicted pathway/genome database)
The source copy stores no step order; order and directions below are inferred from shared metabolites.

Identifier: LIPAS-PWY
Synonyms: triacylglyceride degradation; triacylglycerol hydrolysis; lipolysis
Pathway class: Fatty Acid and Lipid Degradation
Linked pathways: a 1-monoglyceride -> monoacylglycerol metabolism; a triglyceride -> triacylglycerol biosynthesis
Evidence in the reference record: computational

Summary (from the reference record of this pathway):
Triacylglycerol (TAG) degradation is critical to many plants for which lipids rather than carbohydrates are the major seed storage reserves. The breakdown of the seed storage lipid provides carbon skeletons and energy that can drive postgerminative plant growth before the plant root system and photosynthetic capacity are fully established. TAG degradation occurs in the seed oil body where TAG is deposited and stored. The liberated free fatty acids are transported to glyoxysomes where they are converted to acetyl-CoAs via the beta oxidation pathway (fatty acid β-oxidation II (peroxisome)). The acetyl-CoAs are eventually converted to carbohydrates via glyoxylate cycle (superpathway of glyoxylate cycle and fatty acid degradation). It is generally thought that the hydrolytic attack of TAG primarily occurs at the sn-1 or sn-3 positions but not the sn-2 position. Sn-2 monoacylglycerols are naturally racemized to sn-1 monoacylglycerols to be completely hydrolyzed by monoacylglycerol lipases (pg255 in). Despite the importance of the pathway for plants, there is still not much known about the plant enzymes and genes of the pathway, especially di- and mono-acylglycerol lipases. To date, only an Arabidopsis triacylglycerol lipase has been biochemically and genetically proven to play a role in the breakdown of seed storage TAG during seed germination.

Reactions in order:
1. a triacyl-sn-glycerol + H2O => a 1,2-diacyl-sn-glycerol + a fatty acid + H+ (EC 3.1.1.34, 3.1.1.3; TRIACYLGLYCEROL-LIPASE-RXN)
   enzyme: triacylglycerol lipase, encoded by SGN-U564638, SGN-U600741, SGN-U565862, SGN-U568539, SGN-U597995, SGN-U566181, SGN-U591854, SGN-U602909, SGN-U573700, SGN-U576766, SGN-U582712, SGN-U565343, SGN-U566899, SGN-U569273, SGN-U603964, SGN-U603232, SGN-U566521, SGN-U580095, SGN-U562911, SGN-U564893, SGN-U565719, SGN-U598802, SGN-U604550, SGN-U565342, SGN-U585200, SGN-U595747, SGN-U575841, SGN-U572024, SGN-U577259, SGN-U577453, SGN-U569223, SGN-U582719, SGN-U583798, SGN-U579627, SGN-U577332, SGN-U570226, SGN-U574048, SGN-U568538, SGN-U569274, SGN-U575840, SGN-U584413, SGN-U586665, SGN-U562820, SGN-U582714, SGN-U570723, SGN-U562819, SGN-U582713, SGN-U592762, SGN-U601375, SGN-U579463, SGN-U574519, SGN-U602711, SGN-U576218, SGN-U562607, SGN-U581464, SGN-U602708, SGN-U578269, SGN-U576767
   enzyme: acyltransferase, encoded by SGN-U571307, SGN-U600581, SGN-U571309, SGN-U604307
   enzyme: lipase, encoded by SGN-U567100, SGN-U577159, SGN-U599115, SGN-U564818
   enzyme: carboxylic ester hydrolase||lipase, encoded by SGN-U567748, SGN-U569307, SGN-U571308, SGN-U563697, SGN-U588854
   enzyme: Triacylglycerol lipase 2, encoded by SGN-U582241, SGN-U595657, SGN-U602251
   enzyme: carboxylic ester hydrolase, encoded by SGN-U568378, SGN-U565323
   enzyme: lipase||carboxylic ester hydrolase, encoded by SGN-U568346
   enzyme: Triacylglycerol lipase 1, encoded by SGN-U571362
2. a 1-acyl-sn-glycerol + H2O => glycerol + a fatty acid + H+ (EC 3.1.1.23; 3.1.1.23-RXN)
   enzyme: Monoglyceride lipase, encoded by SGN-U575438

Genes (79): SGN-U564638, SGN-U600741, SGN-U565862, SGN-U571307, SGN-U567100, SGN-U567748, SGN-U568539, SGN-U600581, SGN-U597995, SGN-U566181, SGN-U591854, SGN-U602909, SGN-U573700, SGN-U569307, SGN-U582241, SGN-U571308, SGN-U576766, SGN-U582712, SGN-U565343, SGN-U566899, SGN-U569273, SGN-U603964, SGN-U603232, SGN-U566521, SGN-U580095, SGN-U562911, SGN-U564893, SGN-U565719, SGN-U598802, SGN-U604550, SGN-U565342, SGN-U585200, SGN-U595747, SGN-U575841, SGN-U572024, SGN-U577259, SGN-U577453, SGN-U569223, SGN-U582719, SGN-U583798, SGN-U579627, SGN-U577332, SGN-U570226, SGN-U574048, SGN-U595657, SGN-U568538, SGN-U569274, SGN-U577159, SGN-U575840, SGN-U584413, SGN-U563697, SGN-U586665, SGN-U562820, SGN-U582714, SGN-U568378, SGN-U571309, SGN-U570723, SGN-U562819, SGN-U582713, SGN-U592762, SGN-U602251, SGN-U599115, SGN-U601375, SGN-U579463, SGN-U574519, SGN-U565323, SGN-U602711, SGN-U588854, SGN-U576218, SGN-U562607, SGN-U581464, SGN-U602708, SGN-U604307, SGN-U568346, SGN-U578269, SGN-U564818, SGN-U576767, SGN-U571362, SGN-U575438
